# Nucleotide excision repair - Platalea leucorodia (Eurasian spoonbill)
KEGG pathway plec03420
Organism: Platalea leucorodia (Eurasian spoonbill) (Eukaryotes > Animals > Birds > Pelecaniformes)
Genes are placed on KEGG's reference pathway by orthology. The organism may not use every step.
Only part of this genome's gene assignments is listed here.
Class: Genetic Information Processing > Replication and repair

## Genes
* POLE (309596471): DNA polymerase epsilon subunit 1 [K02324; EC 2.7.7.7]
* POLR2F (309589054): DNA-directed RNA polymerases I, II, and III subunit RPABC2 [K03014]
* GTF2H2 (309602620): transcription initiation factor TFIIH subunit 2 [K03142]
* POLD3 (309604506): DNA polymerase delta subunit 3 [K03504]
* POLD4 (309593810): DNA polymerase delta subunit 4 [K03505]
* LOC309599594 (309599594): DNA polymerase epsilon subunit 4 [K03506; EC 2.7.7.7]
* RBX1 (309588624): E3 ubiquitin-protein ligase RBX1 [K03868; EC 2.3.2.32]
* LOC309601560 (309601560): proliferating cell nuclear antigen [K04802]
* LOC309602313 (309602313): proliferating cell nuclear antigen [K04802]
* RFC1 (309592627): replication factor C subunit 1 [K10754]
* RFC4 (309594113): replication factor C subunit 2/4 [K10755]
* RFC2 (309597915): replication factor C subunit 2/4 [K10755]
* RFC3 (309587034): replication factor C subunit 3/5 [K10756]
* RFC5 (309596704): replication factor C subunit 3/5 [K10756]
* LOC309601205 (309601205): UV excision repair protein RAD23 [K10839]
* LOC309601210 (309601210): UV excision repair protein RAD23 [K10839]
* RAD23B (309602851): UV excision repair protein RAD23 [K10839]
* XPA (309602278): DNA-repair protein complementing XP-A cells [K10847]
